# Chromatin organisation > DNA methylation > RNA-directed DNA methylation (RdDM) pathway > ribonuclease (RTL2)

Organism: Chenopodium quinoa
Source: MapMan bin assignment (MapMan store resource 546)

Genes assigned to this bin (3):
- aur62015826-ra
- aur62020392-ra
- aur62020393-ra

Identifier: 12.5.1.12
Parent bin: Chromatin organisation > DNA methylation > RNA-directed DNA methylation (RdDM) pathway
